Organism: Mycolicibacterium chlorophenolicum. Proteins placed by automatic annotation (unreviewed entries).

Member: D-alanine--D-alanine ligase (EC 6.3.2.4). Genes: ddl (MCHLDSM_02492, A0A0J6W7T1)
  2 D-alanine + ATP = D-alanyl-D-alanine + ADP + phosphate + H(+) [RHEA:11224]
Member: UDP-N-acetylmuramate dehydrogenase (EC 1.3.1.98). Genes: murB (MCHLDSM_02960, A0A0J6YWG9)
  UDP-N-acetyl-alpha-D-muramate + NADP(+) = UDP-N-acetyl-3-O-(1-carboxyvinyl)-alpha-D-glucosamine + NADPH + H(+) [RHEA:12248]
Member: glutamate racemase (EC 5.1.1.3). Genes: murI (MCHLDSM_06297, A0A0J6VH08)
  L-glutamate = D-glutamate [RHEA:12813]
Member: UDP-N-acetylmuramoyl-L-alanine--D-glutamate ligase (EC 6.3.2.9). Genes: murD (MCHLDSM_03276, A0A0J6VY70)
  UDP-N-acetyl-alpha-D-muramoyl-L-alanine + D-glutamate + ATP = UDP-N-acetyl-alpha-D-muramoyl-L-alanyl-D-glutamate + ADP + phosphate + H(+) [RHEA:16429]
Member: UDP-N-acetylmuramate--L-alanine ligase (EC 6.3.2.8). Genes: murC (MCHLDSM_03279, A0A0J6W078)
  UDP-N-acetyl-alpha-D-muramate + L-alanine + ATP = UDP-N-acetyl-alpha-D-muramoyl-L-alanine + ADP + phosphate + H(+) [RHEA:23372]
Member: UDP-N-acetylmuramoyl-L-alanyl-D-glutamate--2,6-diaminopimelate ligase (EC 6.3.2.13). Genes: murE_1 (MCHLDSM_03273, A0A0J6YR46)
  UDP-N-acetyl-alpha-D-muramoyl-L-alanyl-D-glutamate + meso-2,6-diaminopimelate + ATP = UDP-N-acetyl-alpha-D-muramoyl-L-alanyl-gamma-D-glutamyl-meso-2,6-diaminopimelate + ADP + phosphate + H(+) [RHEA:23676]
Member: peptidoglycan glycosyltransferase (EC 2.4.99.28). Genes: ftsW_1 (MCHLDSM_03277, A0A0J6VVI0)
  [GlcNAc-(1->4)-Mur2Ac(oyl-L-Ala-gamma-D-Glu-L-Lys-D-Ala-D-Ala)](n)-di-trans,octa-cis-undecaprenyl diphosphate + beta-D-GlcNAc-(1->4)-Mur2Ac(oyl-L-Ala-gamma-D-Glu-L-Lys-D-Ala-D-Ala)-di-trans,octa-cis-undecaprenyl diphosphate = [GlcNAc-(1->4)-Mur2Ac(oyl-L-Ala-gamma-D-Glu-L-Lys-D-Ala-D-Ala)](n+1)-di-trans,octa-cis-undecaprenyl diphosphate + di-trans,octa-cis-undecaprenyl diphosphate + H(+) [RHEA:23708]
Member: UDP-N-acetylmuramoyl-tripeptide--D-alanyl-D-alanine ligase (EC 6.3.2.10). Genes: murF (MCHLDSM_03274, A0A0J6W070)
  D-alanyl-D-alanine + UDP-N-acetyl-alpha-D-muramoyl-L-alanyl-gamma-D-glutamyl-meso-2,6-diaminopimelate + ATP = UDP-N-acetyl-alpha-D-muramoyl-L-alanyl-gamma-D-glutamyl-meso-2,6-diaminopimeloyl-D-alanyl-D-alanine + ADP + phosphate + H(+) [RHEA:28374]
Member: phospho-N-acetylmuramoyl-pentapeptide-transferase (EC 2.7.8.13). Genes: mraY (MCHLDSM_03275, A0A0J6W016)
  UDP-N-acetyl-alpha-D-muramoyl-L-alanyl-gamma-D-glutamyl-meso-2,6-diaminopimeloyl-D-alanyl-D-alanine + di-trans,octa-cis-undecaprenyl phosphate = di-trans,octa-cis-undecaprenyl diphospho-N-acetyl-alpha-D-muramoyl-L-alanyl-D-glutamyl-meso-2,6-diaminopimeloyl-D-alanyl-D-alanine + UMP [RHEA:28386]
Member: undecaprenyldiphospho-muramoylpentapeptide beta-N-acetylglucosaminyltransferase (EC 2.4.1.227). Genes: murG (MCHLDSM_03278, A0A0J6YR51)
  di-trans,octa-cis-undecaprenyl diphospho-N-acetyl-alpha-D-muramoyl-L-alanyl-D-glutamyl-meso-2,6-diaminopimeloyl-D-alanyl-D-alanine + UDP-N-acetyl-alpha-D-glucosamine = di-trans,octa-cis-undecaprenyl diphospho-[N-acetyl-alpha-D-glucosaminyl-(1->4)]-N-acetyl-alpha-D-muramoyl-L-alanyl-D-glutamyl-meso-2,6-diaminopimeloyl-D-alanyl-D-alanine + UDP + H(+) [RHEA:31227]
Member: lipid II isoglutaminyl synthase (glutamine-hydrolyzing) (EC 6.3.5.13); glutaminase (EC 3.5.1.2). Genes: cobQ_2 (MCHLDSM_04866, A0A0J6VKJ1)
  beta-D-GlcNAc-(1->4)-Mur2Ac(oyl-L-Ala-gamma-D-Glu-L-Lys-D-Ala-D-Ala)-di-trans,octa-cis-undecaprenyl diphosphate + L-glutamine + ATP + H2O = beta-D-GlcNAc-(1->4)-Mur2Ac(oyl-L-Ala-D-isoglutaminyl-L-Lys-D-Ala-D-Ala)-di-trans,octa-cis-undecaprenyl diphosphate + L-glutamate + ADP + phosphate + H(+) [RHEA:57928]
  L-glutamine + H2O = L-glutamate + NH4(+) [RHEA:15889]
Member: lipid II isoglutaminyl synthase (glutamine-hydrolyzing) (EC 6.3.5.13). Genes: murE_2 (MCHLDSM_04865, A0A0J6VK82)
  beta-D-GlcNAc-(1->4)-Mur2Ac(oyl-L-Ala-gamma-D-Glu-L-Lys-D-Ala-D-Ala)-di-trans,octa-cis-undecaprenyl diphosphate + L-glutamine + ATP + H2O = beta-D-GlcNAc-(1->4)-Mur2Ac(oyl-L-Ala-D-isoglutaminyl-L-Lys-D-Ala-D-Ala)-di-trans,octa-cis-undecaprenyl diphosphate + L-glutamate + ADP + phosphate + H(+) [RHEA:57928]
  beta-D-GlcNAc-(1->4)-Mur2Ac(oyl-L-Ala-gamma-D-O-P-Glu-L-Lys-D-Ala-D-Ala)-di-trans,octa-cis-undecaprenyl diphosphate + NH4(+) = beta-D-GlcNAc-(1->4)-Mur2Ac(oyl-L-Ala-D-isoglutaminyl-L-Lys-D-Ala-D-Ala)-di-trans,octa-cis-undecaprenyl diphosphate + phosphate + H(+) [RHEA:57932]
  beta-D-GlcNAc-(1->4)-Mur2Ac(oyl-L-Ala-gamma-D-Glu-L-Lys-D-Ala-D-Ala)-di-trans,octa-cis-undecaprenyl diphosphate + ATP = beta-D-GlcNAc-(1->4)-Mur2Ac(oyl-L-Ala-gamma-D-O-P-Glu-L-Lys-D-Ala-D-Ala)-di-trans,octa-cis-undecaprenyl diphosphate + ADP [RHEA:59488]
Other members. Genes: lppS_21 (MCHLDSM_05577, A0A0J6VI60), lppS_22 (MCHLDSM_05962, A0A0J6VJG4), lppS_17 (MCHLDSM_03859, A0A0J6VRQ3), lppS_16 (MCHLDSM_03846, A0A0J6VS55), lppS_14 (MCHLDSM_03814, A0A0J6VVD6), lppS_13 (MCHLDSM_03766, A0A0J6VY26), lppS_11 (MCHLDSM_03624, A0A0J6VZ50), lppS_10 (MCHLDSM_03142, A0A0J6W1X6), lppS_9 (MCHLDSM_02961, A0A0J6W5C3), lppS_8 (MCHLDSM_02680, A0A0J6W779), lppS_7 (MCHLDSM_02150, A0A0J6W9B5), lppS_6 (MCHLDSM_01678, A0A0J6WDW3), lppS_4 (MCHLDSM_00536, A0A0J6WJ28), lppS_1 (MCHLDSM_00173, A0A0J6WL37), lppS_3 (MCHLDSM_00533, A0A0J6WNR7), lppS_23 (MCHLDSM_06123, A0A0J6Y6B7), lppS_18 (MCHLDSM_04645, A0A0J6YEJ9), lppS_15 (MCHLDSM_03842, A0A0J6YL74), lppS_12 (MCHLDSM_03712, A0A0J6YPQ3), lppS_2 (MCHLDSM_00517, A0A0J6ZEU8)

Pathway: peptidoglycan biosynthesis (cell wall biogenesis) in Mycolicibacterium chlorophenolicum.
